A KEGG organism pathway
Organism: Camelus dromedarius (Arabian camel) (Eukaryotes > Animals > Mammals > Artiodactyla)
Genes are placed on KEGG's reference pathway by orthology. The organism may not use every step.

## Reaction sequence 1
1. Lactosylceramide => Lc3Cer. UDP-N-acetyl-D-glucosamine + Lactosylceramide <=> UDP + Lc3Cer (R05971, EC 2.4.1.206). Catalysed by beta-1,3-N-acetylglucosaminyltransferase 5: B3GNT5 (105085901).
2. Lc3Cer => Lc4Cer. UDP-D-galactose + Lc3Cer <=> UDP + Lc4Cer (R06006, EC 2.4.1.86). Catalysed by beta-1,3-galactosyltransferase 5: B3GALT5 (105099563); beta-1,3-galactosyltransferase 1: B3GALT1 (105091056); beta-1,3-galactosyltransferase 2: B3GALT2 (105097313).

## Further reactions
Lc3Cer => Paragloboside. UDP-D-galactose + Lc3Cer <=> UDP + Paragloboside (R05977, EC 2.4.1.275, 2.4.1.-). Catalysed by beta-1,4-galactosyltransferase 1: B4GALT1 (105085573); beta-1,4-galactosyltransferase 2: B4GALT2 (105090897); beta-1,4-galactosyltransferase 3: B4GALT3 (105100111); beta-1,4-galactosyltransferase 4: B4GALT4 (105090333).
Lc4Cer => 3'-isoLM1. CMP-N-acetylneuraminate + Lc4Cer <=> CMP + 3'-isoLM1 (R06153, EC 2.4.3.6). Catalysed by N-acetyllactosaminide alpha-2,3-sialyltransferase (sialyltransferase 6): ST3GAL3 (105090902); beta-galactoside alpha-2,3-sialyltransferase (sialyltransferase 4C): ST3GAL4 (105094266).
Lc4Cer => IV2Fuc-Lc4Cer. GDP-L-fucose + Lc4Cer <=> GDP + IV2Fuc-Lc4Cer (R06156, EC 2.4.1.69). Catalysed by galactoside 2-L-fucosyltransferase 1/2: 105090616, FUT1 (105102900), 105102904, FUT2 (105102922).
IV2Fuc-Lc4Cer => Type IA glycolipid. UDP-N-acetyl-D-galactosamine + IV2Fuc-Lc4Cer <=> UDP + Type IA glycolipid (R06167, EC 2.4.1.40). Catalysed by histo-blood group ABO system transferase: ABO (105105838).
IV2Fuc-Lc4Cer => Type IB glycolipid. UDP-D-galactose + IV2Fuc-Lc4Cer <=> UDP + Type IB glycolipid (R06168, EC 2.4.1.37). Catalysed by histo-blood group ABO system transferase: ABO.
Lc4Cer => (Gal)3 (Glc)1 (GlcNAc)1 (Cer)1. UDP-D-galactose + Lc4Cer <=> UDP + G00038 (R06169, EC 2.4.1.87). Catalysed by N-acetyllactosaminide 3-alpha-galactosyltransferase: GGTA1 (105104406).
(Gal)3 (Glc)1 (GlcNAc)1 (Cer)1 => Type IB glycolipid. GDP-L-fucose + G00038 <=> GDP + Type IB glycolipid (R06170, EC 2.4.1.69). Catalysed by galactoside 2-L-fucosyltransferase 1/2: 105090616, FUT1, 105102904, FUT2.
Paragloboside => nLc5Cer. UDP-N-acetyl-D-glucosamine + Paragloboside <=> UDP + nLc5Cer (R05975, EC 2.4.1.149). Catalysed by N-acetyllactosaminide beta-1,3-N-acetylglucosaminyltransferase: B3GNT2 (105097252); beta-1,3-N-acetylglucosaminyltransferase 3: B3GNT3 (105101856).
nLc5Cer => nLc6Cer. UDP-D-galactose + nLc5Cer <=> UDP + nLc6Cer (R06033, EC 2.4.1.-). Catalysed by beta-1,4-galactosyltransferase 1: B4GALT1; beta-1,4-galactosyltransferase 3: B4GALT3; beta-1,4-galactosyltransferase 4: B4GALT4.
nLc6Cer => nLc7Cer. UDP-N-acetyl-D-glucosamine + nLc6Cer <=> UDP + nLc7Cer (R05974, EC 2.4.1.149). Catalysed by N-acetyllactosaminide beta-1,3-N-acetylglucosaminyltransferase: B3GNT2; beta-1,3-N-acetylglucosaminyltransferase 3: B3GNT3.
nLc6Cer => VI2Fuc-nLc6. GDP-L-fucose + nLc6Cer <=> GDP + VI2Fuc-nLc6 (R06035, EC 2.4.1.69). Catalysed by galactoside 2-L-fucosyltransferase 1/2: 105090616, FUT1, 105102904, FUT2.
VI2Fuc-nLc6 => (Gal)3 (Glc)1 (GlcNAc)2 (LFuc)2 (Cer)1. GDP-L-fucose + VI2Fuc-nLc6 <=> GDP + G00081 (R06076, EC 2.4.1.152). Catalysed by 4-galactosyl-N-acetylglucosaminide 3-alpha-L-fucosyltransferase: FUT9 (105092259); galactoside alpha-1,3-fucosyltransferase 4: FUT4 (105096555).
(Gal)3 (Glc)1 (GlcNAc)2 (LFuc)2 (Cer)1 => Trifucosyl Lewis y. GDP-L-fucose + G00081 <=> GDP + Trifucosyl Lewis y (R06227, EC 2.4.1.152, 2.4.1.-). Catalysed by 4-galactosyl-N-acetylglucosaminide 3-alpha-L-fucosyltransferase: FUT9; galactoside alpha-1,3-fucosyltransferase 4: FUT4.
VI2Fuc-nLc6 => (Gal)4 (Glc)1 (GlcNAc)2 (LFuc)1 (Cer)1. UDP-D-galactose + VI2Fuc-nLc6 <=> UDP + G00083 (R06190, EC 2.4.1.37). Catalysed by histo-blood group ABO system transferase: ABO.
VI2Fuc-nLc6 => (Gal)3 (GalNAc)1 (Glc)1 (GlcNAc)2 (LFuc)1 (Cer)1. UDP-N-acetyl-D-galactosamine + VI2Fuc-nLc6 <=> UDP + G00072 (R06193, EC 2.4.1.40). Catalysed by histo-blood group ABO system transferase: ABO.
nLc6Cer => VI3NeuAc-nLc6Cer. CMP-N-acetylneuraminate + nLc6Cer <=> CMP + VI3NeuAc-nLc6Cer (R06037, EC 2.4.3.6). Catalysed by N-acetyllactosaminide alpha-2,3-sialyltransferase (sialyltransferase 10): ST3GAL6 (105087739).
nLc6Cer => V3Fuc-nLc6Cer. GDP-L-fucose + nLc6Cer <=> GDP + V3Fuc-nLc6Cer (R06038, EC 2.4.1.152, 2.4.1.-). Catalysed by 4-galactosyl-N-acetylglucosaminide 3-alpha-L-fucosyltransferase: FUT9; galactoside alpha-1,3-fucosyltransferase 4: FUT4.
V3Fuc-nLc6Cer => V3Fuc,III3Fuc-nLc6Cer. GDP-L-fucose + V3Fuc-nLc6Cer <=> GDP + V3Fuc,III3Fuc-nLc6Cer (R06221, EC 2.4.1.152, 2.4.1.-). Catalysed by 4-galactosyl-N-acetylglucosaminide 3-alpha-L-fucosyltransferase: FUT9; galactoside alpha-1,3-fucosyltransferase 4: FUT4.
nLc6Cer => (Gal)3 (Glc)1 (GlcNAc)3 (Cer)1. UDP-N-acetyl-D-glucosamine + nLc6Cer <=> UDP + G00077 (R06189, EC 2.4.1.150). Catalysed by N-acetyllactosaminide beta-1,6-N-acetylglucosaminyltransferase: GCNT2 (105101211).
nLc6Cer => III3Fuc-nLc6Cer. GDP-L-fucose + nLc6Cer <=> GDP + III3Fuc-nLc6Cer (R06230, EC 2.4.1.152, 2.4.1.-). Catalysed by 4-galactosyl-N-acetylglucosaminide 3-alpha-L-fucosyltransferase: FUT9; galactoside alpha-1,3-fucosyltransferase 4: FUT4.
Paragloboside => IV3Gala-nLc4-Cer. UDP-D-galactose + Paragloboside <=> UDP + IV3Gala-nLc4-Cer (R05978, EC 2.4.1.87). Catalysed by N-acetyllactosaminide 3-alpha-galactosyltransferase: GGTA1.
IV3Gala-nLc4-Cer => Type II B antigen. GDP-L-fucose + IV3Gala-nLc4-Cer <=> GDP + Type II B antigen (R06027, EC 2.4.1.-). Catalysed by galactoside 2-L-fucosyltransferase 1/2: 105090616, FUT1, 105102904, FUT2.
Paragloboside => IV2Fuc-nLc4Cer. GDP-L-fucose + Paragloboside <=> GDP + IV2Fuc-nLc4Cer (R06024, EC 2.4.1.69). Catalysed by galactoside 2-L-fucosyltransferase 1/2: 105090616, FUT1, 105102904, FUT2.
IV2Fuc-nLc4Cer => Type II B antigen. UDP-D-galactose + IV2Fuc-nLc4Cer <=> UDP + Type II B antigen (R06029, EC 2.4.1.37). Catalysed by histo-blood group ABO system transferase: ABO.
IV2Fuc-nLc4Cer => III3,IV2Fuc-nLc4Cer. GDP-L-fucose + IV2Fuc-nLc4Cer <=> GDP + III3,IV2Fuc-nLc4Cer (R06095, EC 2.4.1.152, 2.4.1.-). Catalysed by 4-galactosyl-N-acetylglucosaminide 3-alpha-L-fucosyltransferase: FUT9; galactoside alpha-1,3-fucosyltransferase 4: FUT4.
IV2Fuc-nLc4Cer => Type II A antigen. UDP-N-acetyl-D-galactosamine + IV2Fuc-nLc4Cer <=> UDP + Type II A antigen (R06187, EC 2.4.1.40). Catalysed by histo-blood group ABO system transferase: ABO.
Paragloboside => III3Fuc-nLc4Cer. GDP-L-fucose + Paragloboside <=> GDP + III3Fuc-nLc4Cer (R06025, EC 2.4.1.152, 2.4.1.-). Catalysed by 4-galactosyl-N-acetylglucosaminide 3-alpha-L-fucosyltransferase: FUT9; galactoside alpha-1,3-fucosyltransferase 4: FUT4.
Paragloboside => Sialyl-3-paragloboside. CMP-N-acetylneuraminate + Paragloboside <=> CMP + Sialyl-3-paragloboside (R06026, EC 2.4.3.6). Catalysed by N-acetyllactosaminide alpha-2,3-sialyltransferase (sialyltransferase 10): ST3GAL6.
Sialyl-3-paragloboside => 3',8'-LD1. CMP-N-acetylneuraminate + Sialyl-3-paragloboside <=> CMP + 3',8'-LD1 (R06032, EC 2.4.3.8). Catalysed by alpha-N-acetylneuraminate alpha-2,8-sialyltransferase (sialyltransferase 8A): ST8SIA1 (105096526).
Sialyl-3-paragloboside => IV3NeuAc,III3Fuc-nLc4Cer. GDP-L-fucose + Sialyl-3-paragloboside <=> GDP + IV3NeuAc,III3Fuc-nLc4Cer (R06075, EC 2.4.1.-). Catalysed by galactoside alpha-1,3-fucosyltransferase 4: FUT4; galactoside alpha-1,3-fucosyltransferase 7: FUT7 (105106189).
Sialyl-3-paragloboside => IV4GalNAcb-SPG ganglioside. Sialyl-3-paragloboside + UDP-N-acetyl-D-galactosamine <=> IV4GalNAcb-SPG ganglioside + UDP (R13169, EC 2.4.1.165). Catalysed by beta-1,4-N-acetylgalactosaminyltransferase 2: B4GALNT2 (105095770).
Paragloboside => IV4Gala-nLc4-Cer. UDP-D-galactose + Paragloboside <=> UDP + IV4Gala-nLc4-Cer (R11375, EC 2.4.1.228). Catalysed by lactosylceramide 4-alpha-galactosyltransferase: A4GALT (105091872).
Paragloboside => PX2. UDP-N-acetyl-D-galactosamine + Paragloboside <=> UDP + PX2 (R11378, EC 2.4.1.79). Catalysed by galactosylgalactosylglucosylceramide beta-D-acetylgalactosaminyltransferase: B3GALNT1 (105085986).
Gal-TypeIIA glycolipid => Type IIIH glycolipid. GDP-L-fucose + Gal-TypeIIA glycolipid <=> GDP + Type IIIH glycolipid (R06031, EC 2.4.1.69). Catalysed by galactoside 2-L-fucosyltransferase 1/2: 105090616, FUT1, 105102904, FUT2.
Type IIIH glycolipid => Type IIIA glycolipid. UDP-N-acetyl-D-galactosamine + Type IIIH glycolipid <=> UDP + Type IIIA glycolipid (R06197, EC 2.4.1.40). Catalysed by histo-blood group ABO system transferase: ABO.
nLc8Cer => (Gal)4 (Glc)1 (GlcNAc)3 (LFuc)1 (Cer)1. GDP-L-fucose + nLc8Cer <=> GDP + G00084 (R06039, EC 2.4.1.152, 2.4.1.-). Catalysed by 4-galactosyl-N-acetylglucosaminide 3-alpha-L-fucosyltransferase: FUT9; galactoside alpha-1,3-fucosyltransferase 4: FUT4.
(Gal)4 (Glc)1 (GlcNAc)3 (LFuc)1 (Cer)1 => (Gal)4 (Glc)1 (GlcNAc)3 (LFuc)2 (Cer)1. GDP-L-fucose + G00084 <=> GDP + G00085 (R06222, EC 2.4.1.152, 2.4.1.-). Catalysed by 4-galactosyl-N-acetylglucosaminide 3-alpha-L-fucosyltransferase: FUT9; galactoside alpha-1,3-fucosyltransferase 4: FUT4.
(Gal)4 (Glc)1 (GlcNAc)3 (LFuc)2 (Cer)1 => (Gal)4 (Glc)1 (GlcNAc)3 (LFuc)3 (Cer)1. GDP-L-fucose + G00085 <=> GDP + G00086 (R06224, EC 2.4.1.152, 2.4.1.-). Catalysed by 4-galactosyl-N-acetylglucosaminide 3-alpha-L-fucosyltransferase: FUT9; galactoside alpha-1,3-fucosyltransferase 4: FUT4.
(Gal)4 (GalNAc)1 (Glc)1 (GlcNAc)2 (LFuc)1 (Cer)1 => (Gal)4 (GalNAc)1 (Glc)1 (GlcNAc)2 (LFuc)2 (Cer)1. GDP-L-fucose + G00073 <=> GDP + G00074 (R06041, EC 2.4.1.69). Catalysed by galactoside 2-L-fucosyltransferase 1/2: 105090616, FUT1, 105102904, FUT2.
(Gal)4 (GalNAc)1 (Glc)1 (GlcNAc)2 (LFuc)2 (Cer)1 => Type IIIAb. UDP-N-acetyl-D-galactosamine + G00074 <=> UDP + Type IIIAb (R06191, EC 2.4.1.40). Catalysed by histo-blood group ABO system transferase: ABO.
GDP-L-fucose + iso-nLc8Cer <=> GDP + Monofucosyllactoisooctaosylceramide (R06085, EC 2.4.1.69). Catalysed by galactoside 2-L-fucosyltransferase 1/2: 105090616, FUT1, 105102904, FUT2.
GDP-L-fucose + Monofucosyllactoisooctaosylceramide <=> GDP + G00079 (R06086, EC 2.4.1.69). Catalysed by galactoside 2-L-fucosyltransferase 1/2: 105090616, FUT1, 105102904, FUT2.
GDP-L-fucose + iso-nLc8Cer <=> GDP + Monofucosyllactoisooctaosylceramide (R06089, EC 2.4.1.69). Catalysed by galactoside 2-L-fucosyltransferase 1/2: 105090616, FUT1, 105102904, FUT2.
GDP-L-fucose + Monofucosyllactoisooctaosylceramide <=> GDP + G00079 (R06090, EC 2.4.1.69). Catalysed by galactoside 2-L-fucosyltransferase 1/2: 105090616, FUT1, 105102904, FUT2.

Name of this pathway: Glycosphingolipid biosynthesis - lacto and neolacto series - Camelus dromedarius (Arabian camel)
KEGG pathway cdk00601
Class: Metabolism > Glycan biosynthesis and metabolism

## Modules complete in this genome
Glycosphingolipid biosynthesis, lacto-series, LacCer => Lc4Cer (M00070)
Glycosphingolipid biosynthesis, neolacto-series, LacCer => nLc4Cer (M00071)
